Organism: Lotus japonicus
Source: MapMan bin assignment (MapMan store resource 543)

Secondary modifications (2):
lotjagi6g1v0051100, lotjagi6g1v0051200

Methylthioalkylmalate isomerase heterodimer (3):
lotjagi6g1v0010200, lotjagi5g1v0163200, lotjagi3g1v0358800

Methylthioalkylmalate dehydrogenase (1):
lotjagi3g1v0006000

Benzenic and indolic core structure (4):
lotjagi1g1v0045500, lotjagi6g1v0176100, lotjagi6g1v0176700, lotjagi6g1v0176600

Gamma-glutamyl peptidase (3):
lotjagi4g1v0040500, lotjagi4g1v0291400, lotjagi6g1v0348700

MapMan bin: Clade-specific metabolism > Brassicaceae > glucosinolate biosynthesis
Identifier: 30.1.1
Parent bin: Clade-specific metabolism > Brassicaceae
Child terms with annotated genes: Clade-specific metabolism > Brassicaceae > glucosinolate biosynthesis > secondary modifications (2); Clade-specific metabolism > Brassicaceae > glucosinolate biosynthesis > methylthioalkylmalate isomerase heterodimer (3); Clade-specific metabolism > Brassicaceae > glucosinolate biosynthesis > methylthioalkylmalate dehydrogenase (IPMDH) (1); Clade-specific metabolism > Brassicaceae > glucosinolate biosynthesis > benzenic and indolic core structure (4); Clade-specific metabolism > Brassicaceae > glucosinolate biosynthesis > gamma-glutamyl peptidase (3)
